One subsystem of EMBL GEMs Carnimonas nigrificans ATCC BAA 78, a genome-scale metabolic model of Carnimonas nigrificans ATCC BAA 78: 6 reactions and 2 genes.
The model file names no subsystems; reactions are grouped by the subsystem or pathway that their identifiers have in BiGG, VMH, KEGG or MetaCyc, so a group may be only a fragment of its pathway.

- ATP + R Mevalonate → ADP + H+ + R 5 Phosphomevalonate in the cytosol. Mevalonate kinase  atp (EC 2.7.1.36), encoded by WP_084055396.1.
- ATP + R 5 Phosphomevalonate → ADP + R 5 Diphosphomevalonate in the cytosol. Phosphomevalonate kinase (EC 2.7.4.2), no gene assigned.
- ATP + R 5 Diphosphomevalonate → ADP + CO2 + Isopentenyl diphosphate + Phosphate in the cytosol. Diphosphomevalonate decarboxylase (EC 4.1.1.33), encoded by WP_025732576.1.
- CTP + R Mevalonate → CDP + H+ + R 5 Phosphomevalonate in the cytosol. Mevalonate kinase  ctp (EC 2.7.1.36), encoded by WP_084055396.1.
- GTP + R Mevalonate → GDP + H+ + R 5 Phosphomevalonate in the cytosol. Mevalonate kinase  gtp (EC 2.7.1.36), encoded by WP_084055396.1.
- UTP + R Mevalonate → H+ + UDP + R 5 Phosphomevalonate in the cytosol. Mevalonate kinase  utp (EC 2.7.1.36), encoded by WP_084055396.1.

Subsystem: Sterol Biosynthesis